# Phytohormone action > jasmonic acid > conjugation and degradation > jasmonoyl-amino acid synthetase (JAR1)

Organism: Spirodela polyrhiza
Source: MapMan bin assignment (PLAZA 5.0)

Genes assigned to this bin (3):
- Spipo26G0012600
- Spipo26G0012700
- Spipo9G0063500

Identifier: 11.7.3.2
Parent bin: Phytohormone action > jasmonic acid > conjugation and degradation
